Organism: Psychromicrobium silvestre. Proteins placed by automatic annotation (unreviewed entries).

Member: pyridoxal 5'-phosphate synthase (glutamine hydrolyzing) (EC 4.3.3.6). Genes: pdxS (FHU41_000514, A0A7Y9S488)
  aldehydo-D-ribose 5-phosphate + D-glyceraldehyde 3-phosphate + L-glutamine = pyridoxal 5'-phosphate + L-glutamate + phosphate + 3 H2O + H(+) [RHEA:31507]
Member: pyridoxal 5'-phosphate synthase (glutamine hydrolyzing) (EC 4.3.3.6); glutaminase (EC 3.5.1.2). Genes: pdxT (FHU41_000524, A0A7Y9LRL3)
  aldehydo-D-ribose 5-phosphate + D-glyceraldehyde 3-phosphate + L-glutamine = pyridoxal 5'-phosphate + L-glutamate + phosphate + 3 H2O + H(+) [RHEA:31507]
  L-glutamine + H2O = L-glutamate + NH4(+) [RHEA:15889]

Pathway: pyridoxal 5'-phosphate biosynthesis (cofactor biosynthesis) in Psychromicrobium silvestre.
